L-lysine biosynthesis via DAP pathway in Polymorphospora rubra

Class: Amino-acid biosynthesis. Proteins placed by automatic annotation (unreviewed entries).

Sub-pathway: (S)-tetrahydrodipicolinate from L-aspartate
Step 1 of 4: aspartate kinase (EC 2.7.2.4). Genes: Prubr_29280 (A0A810MXM7)
  L-aspartate + ATP = 4-phospho-L-aspartate + ADP [RHEA:23776]
Step 2 of 4: aspartate-semialdehyde dehydrogenase (EC 1.2.1.11). Genes: asd (Prubr_29290, A0A810N2H9)
  L-aspartate 4-semialdehyde + phosphate + NADP(+) = 4-phospho-L-aspartate + NADPH + H(+) [RHEA:24284]
Step 3 of 4: 4-hydroxy-tetrahydrodipicolinate synthase (EC 4.3.3.7). Genes: dapA2_1 (Prubr_40780, A0A810N108), dapA2_2 (Prubr_52630, A0A810N443)
  L-aspartate 4-semialdehyde + pyruvate = (2S,4S)-4-hydroxy-2,3,4,5-tetrahydrodipicolinate + H2O + H(+) [RHEA:34171]
Step 4 of 4: 4-hydroxy-tetrahydrodipicolinate reductase (EC 1.17.1.8). Genes: dapB (Prubr_40640, A0A810N5V0)
  (S)-2,3,4,5-tetrahydrodipicolinate + NADP(+) + H2O = (2S,4S)-4-hydroxy-2,3,4,5-tetrahydrodipicolinate + NADPH + H(+) [RHEA:35331]
  (S)-2,3,4,5-tetrahydrodipicolinate + NAD(+) + H2O = (2S,4S)-4-hydroxy-2,3,4,5-tetrahydrodipicolinate + NADH + H(+) [RHEA:35323]

Sub-pathway: LL-2,6-diaminopimelate from (S)-tetrahydrodipicolinate (succinylase route)
Step 1 of 3: 2,3,4,5-tetrahydropyridine-2,6-dicarboxylate N-succinyltransferase (EC 2.3.1.117). Genes: dapD (Prubr_34900, A0A810N2P2)
  (S)-2,3,4,5-tetrahydrodipicolinate + succinyl-CoA + H2O = (S)-2-succinylamino-6-oxoheptanedioate + CoA [RHEA:17325]

Sub-pathway: DL-2,6-diaminopimelate from LL-2,6-diaminopimelate
Step 1 of 1: diaminopimelate epimerase (EC 5.1.1.7). Genes: dapF (Prubr_41460, A0A810N6R1)
  (2S,6S)-2,6-diaminopimelate = meso-2,6-diaminopimelate [RHEA:15393]

Sub-pathway: L-lysine from DL-2,6-diaminopimelate
Step 1 of 1: diaminopimelate decarboxylase (EC 4.1.1.20). Genes: lysA_1 (Prubr_37370, A0A810MZY6)
  meso-2,6-diaminopimelate + H(+) = L-lysine + CO2 [RHEA:15101]
